# Coenzyme metabolism > FMN/FAD biosynthesis > lumazine synthase (RibE)

Organism: Trochodendron aralioides
Source: MapMan bin assignment (PLAZA 5.0)

Genes assigned to this bin (2):
- TAR362G0423
- TAR365G0664

Identifier: 7.10.7
Parent bin: Coenzyme metabolism > FMN/FAD biosynthesis
